Pathway: Valine, leucine and isoleucine degradation - Mariniblastus fucicola
KEGG pathway mff00280
Organism: Mariniblastus fucicola (Prokaryotes > Bacteria > Planctomycetota > Mariniblastus)
Derived from the reference map by orthology, which does not show that the pathway is active here.
Class: Metabolism > Amino acid metabolism

Reactions
L-Leucine <=> 4-Methyl-2-oxopentanoate. L-Leucine + 2-Oxoglutarate <=> 4-Methyl-2-oxopentanoate + L-Glutamate (R01090, EC 2.6.1.42). Catalysed by branched-chain amino acid aminotransferase: ilvE (MFFC18_40580).
4-Methyl-2-oxopentanoate + Thiamin diphosphate => 3-Methyl-1-hydroxybutyl-ThPP. 4-Methyl-2-oxopentanoate + Thiamin diphosphate <=> 3-Methyl-1-hydroxybutyl-ThPP + CO2 (R07601, EC 1.2.4.4). Catalysed by 2-oxoisovalerate dehydrogenase E1 component: bfmBAB (MFFC18_09840).
3-Methyl-1-hydroxybutyl-ThPP + Enzyme N6-(lipoyl)lysine <=> [Dihydrolipoyllysine-residue (2-methylpropanoyl)transferase] S-(3-methylbutanoyl)dihydrolipoyllysine + Thiamin diphosphate (R07602, EC 1.2.4.4). Catalysed by 2-oxoisovalerate dehydrogenase E1 component: bfmBAB.
Enzyme N6-(dihydrolipoyl)lysine => Enzyme N6-(lipoyl)lysine. Enzyme N6-(dihydrolipoyl)lysine + NAD+ <=> Enzyme N6-(lipoyl)lysine + NADH + H+ (R07618, EC 1.8.1.4). Catalysed by dihydrolipoyl dehydrogenase: lpdA (MFFC18_10780), lpd (MFFC18_16400).
3-Methylcrotonyl-CoA => 3-Methylglutaconyl-CoA. ATP + 3-Methylcrotonyl-CoA + HCO3- <=> ADP + Orthophosphate + 3-Methylglutaconyl-CoA (R04138, EC 6.4.1.4). Catalysed by 3-methylcrotonyl-CoA carboxylase beta subunit: MFFC18_24960.
3-Methylglutaconyl-CoA <=> (S)-3-Hydroxy-3-methylglutaryl-CoA. (S)-3-Hydroxy-3-methylglutaryl-CoA <=> 3-Methylglutaconyl-CoA + H2O (R02085, EC 4.2.1.18). Catalysed by methylglutaconyl-CoA hydratase: echA8 (MFFC18_09960), caiD (MFFC18_45470).
(S)-Methylmalonyl-CoA <=> (R)-Methylmalonyl-CoA. (R)-Methylmalonyl-CoA <=> (S)-Methylmalonyl-CoA (R02765, EC 5.1.99.1). Catalysed by methylmalonyl-CoA/ethylmalonyl-CoA epimerase: MFFC18_42720.
3-Methyl-2-oxobutanoic acid + Thiamin diphosphate => 2-Methyl-1-hydroxypropyl-ThPP. 3-Methyl-2-oxobutanoic acid + Thiamin diphosphate <=> 2-Methyl-1-hydroxypropyl-ThPP + CO2 (R07599, EC 1.2.4.4). Catalysed by 2-oxoisovalerate dehydrogenase E1 component: bfmBAB.
2-Methyl-1-hydroxypropyl-ThPP + Enzyme N6-(lipoyl)lysine <=> [Dihydrolipoyllysine-residue (2-methylpropanoyl)transferase] S-(2-methylpropanoyl)dihydrolipoyllysine + Thiamin diphosphate (R07600, EC 1.2.4.4). Catalysed by 2-oxoisovalerate dehydrogenase E1 component: bfmBAB.
(S)-3-Methyl-2-oxopentanoic acid + Thiamin diphosphate => 2-Methyl-1-hydroxybutyl-ThPP. (S)-3-Methyl-2-oxopentanoic acid + Thiamin diphosphate <=> 2-Methyl-1-hydroxybutyl-ThPP + CO2 (R07603, EC 1.2.4.4). Catalysed by 2-oxoisovalerate dehydrogenase E1 component: bfmBAB.
Enzyme N6-(lipoyl)lysine + 2-Methyl-1-hydroxybutyl-ThPP => [Dihydrolipoyllysine-residue (2-methylpropanoyl)transferase] S-(2-methylbutanoyl)dihydrolipoyllysine + Thiamin diphosphate. 2-Methyl-1-hydroxybutyl-ThPP + Enzyme N6-(lipoyl)lysine <=> [Dihydrolipoyllysine-residue (2-methylpropanoyl)transferase] S-(2-methylbutanoyl)dihydrolipoyllysine + Thiamin diphosphate (R07604, EC 1.2.4.4). Catalysed by 2-oxoisovalerate dehydrogenase E1 component: bfmBAB.
2-Methylbut-2-enoyl-CoA => (2S,3S)-3-Hydroxy-2-methylbutanoyl-CoA. (2S,3S)-3-Hydroxy-2-methylbutanoyl-CoA <=> 2-Methylbut-2-enoyl-CoA + H2O (R04204, EC 4.2.1.17). Catalysed by 3-hydroxyacyl-CoA dehydrogenase / enoyl-CoA hydratase / 3-hydroxybutyryl-CoA epimerase: fadB_1 (MFFC18_04800).
(2S,3S)-3-Hydroxy-2-methylbutanoyl-CoA <=> 2-Methylacetoacetyl-CoA. (2S,3S)-3-Hydroxy-2-methylbutanoyl-CoA + NAD+ <=> 2-Methylacetoacetyl-CoA + NADH + H+ (R04203, EC 1.1.1.35). Catalysed by 3-hydroxyacyl-CoA dehydrogenase / enoyl-CoA hydratase / 3-hydroxybutyryl-CoA epimerase: fadB_1.
Acetyl-CoA <=> Acetoacetyl-CoA. 2 Acetyl-CoA <=> CoA + Acetoacetyl-CoA (R00238, EC 2.3.1.9). Catalysed by acetyl-CoA C-acetyltransferase: thlA (MFFC18_10900).
2-Methylprop-2-enoyl-CoA => (S)-3-Hydroxyisobutyryl-CoA. 2-Methylprop-2-enoyl-CoA + H2O <=> (S)-3-Hydroxyisobutyryl-CoA (R04224, EC 4.2.1.17). Catalysed by 3-hydroxyacyl-CoA dehydrogenase / enoyl-CoA hydratase / 3-hydroxybutyryl-CoA epimerase: fadB_1.
(S)-3-Hydroxyisobutyrate <=> (S)-Methylmalonate semialdehyde. (S)-3-Hydroxyisobutyrate + NAD+ <=> (S)-Methylmalonate semialdehyde + NADH + H+ (R05066, EC 1.1.1.31). Catalysed by 3-hydroxyisobutyrate dehydrogenase: garR (MFFC18_41370).
(S)-Methylmalonate semialdehyde => Methylmalonate. (S)-Methylmalonate semialdehyde + NAD+ + H2O <=> Methylmalonate + NADH + H+ (R03869, EC 1.2.1.3). Catalysed by aldehyde dehydrogenase (NAD+): aldA (MFFC18_28880).
3-Methylcrotonyl-CoA <=> 3-Hydroxyisovaleryl-CoA. 3-Hydroxyisovaleryl-CoA <=> 3-Methylcrotonyl-CoA + H2O (R04137, EC 4.2.1.17). Catalysed by 3-hydroxyacyl-CoA dehydrogenase / enoyl-CoA hydratase / 3-hydroxybutyryl-CoA epimerase: fadB_1.
L-Valine <=> 3-Methyl-2-oxobutanoic acid. L-Valine + 2-Oxoglutarate <=> 3-Methyl-2-oxobutanoic acid + L-Glutamate (R01214, EC 2.6.1.42). Catalysed by branched-chain amino acid aminotransferase: ilvE.
L-Isoleucine <=> (S)-3-Methyl-2-oxopentanoic acid. L-Isoleucine + 2-Oxoglutarate <=> (S)-3-Methyl-2-oxopentanoic acid + L-Glutamate (R02199, EC 2.6.1.42). Catalysed by branched-chain amino acid aminotransferase: ilvE.
